Betaine biosynthesis via choline pathway in Aleadryas rufinucha

Class: Amine and polyamine biosynthesis. Proteins placed by automatic annotation (unreviewed entries).

Sub-pathway: betaine aldehyde from choline (cytochrome c reductase route)
Step 1 of 1: choline dehydrogenase (EC 1.1.99.1). Genes: Chdh (ALERUF_R13279, A0A7K8HFS9)
  choline + A = betaine aldehyde + AH2 [RHEA:17433]
